# Cellular respiration > oxidative phosphorylation > NADH dehydrogenase complex > non-core modules > component P2

Organism: Erigeron canadensis
Source: MapMan bin assignment (PLAZA 5.0)

Genes assigned to this bin (2):
- ECA233G4139
- ECA238G4733

Identifier: 2.4.1.4.9
Parent bin: Cellular respiration > oxidative phosphorylation > NADH dehydrogenase complex > non-core modules
